Organism: Crotophaga sulcirostris. Proteins placed by automatic annotation (unreviewed entries).

Member: hyaluronan synthase (EC 2.4.1.212). Genes: Has2 (CROSUL_R09319, A0A7K5HAY6)
  N-acetyl-beta-D-glucosaminyl-(1->4)-[hyaluronan](n) + UDP-alpha-D-glucuronate = [hyaluronan](n+1) + UDP + H(+) [RHEA:12528]
  [hyaluronan](n) + UDP-N-acetyl-alpha-D-glucosamine = N-acetyl-beta-D-glucosaminyl-(1->4)-[hyaluronan](n) + UDP + H(+) [RHEA:20465]

Pathway: hyaluronan biosynthesis (glycan biosynthesis) in Crotophaga sulcirostris.
